One subsystem of EMBL GEMs Nocardiopsis chromatogenes YIM 90109, a genome-scale metabolic model of Nocardiopsis chromatogenes YIM 90109: 18 reactions and 27 genes.
The model file names no subsystems; reactions are grouped by the subsystem or pathway that their identifiers have in BiGG, VMH, KEGG or MetaCyc, so a group may be only a fragment of its pathway.

1. Alcohol dehydrogenase (ethanol, NADP), EC 1.1.1.1, 1.1.1.184, 1.1.1.2
   Ethanol + Nicotinamide adenine dinucleotide phosphate ⇌ Acetaldehyde + H+ + Nicotinamide adenine dinucleotide phosphate - reduced  (cytosol)
   Genes: WP_017623853.1 or WP_017626931.1

2. Enolase, EC 4.2.1.11
   D-Glycerate 2-phosphate ⇌ H2O + Phosphoenolpyruvate  (cytosol)
   Genes: WP_017626806.1

3. Pyruvate kinase, EC 2.7.1.40
   ADP + H+ + Phosphoenolpyruvate → ATP + Pyruvate  (cytosol)
   Genes: WP_017622143.1 or WP_017625605.1

4. Phosphoenolpyruvate synthase, EC 2.7.9.2
   ATP + H2O + Pyruvate → AMP + 2 H+ + Phosphoenolpyruvate + Phosphate  (cytosol)
   Genes: WP_017624765.1 or WP_017627844.1

5. Fructose-bisphosphate aldolase, EC 4.1.2.13
   D-Fructose 1,6-bisphosphate ⇌ Dihydroxyacetone phosphate + Glyceraldehyde 3-phosphate  (cytosol)
   Genes: WP_017623071.1

6. Triose-phosphate isomerase, EC 5.3.1.1
   Dihydroxyacetone phosphate ⇌ Glyceraldehyde 3-phosphate  (cytosol)
   Genes: WP_017625542.1 or WP_017625543.1

7. Glyceraldehyde-3-phosphate dehydrogenase, EC 1.2.1.59
   Glyceraldehyde 3-phosphate + Nicotinamide adenine dinucleotide + Phosphate ⇌ 3-Phospho-D-glyceroyl phosphate + H+ + Nicotinamide adenine dinucleotide - reduced  (cytosol)
   Genes: WP_026123654.1

8. Phosphoglycerate kinase, EC 2.7.2.3
   3-Phospho-D-glycerate + ATP ⇌ 3-Phospho-D-glyceroyl phosphate + ADP  (cytosol)
   Genes: WP_017625542.1

9. Fructose-bisphosphatase, EC 3.1.3.11
   D-Fructose 1,6-bisphosphate + H2O → D-Fructose 6-phosphate + Phosphate  (cytosol)
   Genes: WP_017624114.1 or WP_017626946.1

10. Glycine-cleavage complex, EC 1.8.1.4
   Nicotinamide adenine dinucleotide + Dihydrolipolprotein → H+ + Nicotinamide adenine dinucleotide - reduced + Lipoylprotein  (cytosol)
   Genes: WP_017623765.1 and WP_017626023.1

11. Hexokinase (D-glucose:ATP), EC 2.7.1.2
   ATP + D-Glucose → ADP + D-Glucose 6-phosphate + H+  (cytosol)
   Genes: WP_017622309.1 or WP_017622774.1 or WP_017624566.1

12. PEPCK re, EC 4.1.1.32
   GTP + Oxaloacetate → CO2 + GDP + Phosphoenolpyruvate  (cytosol)
   Genes: WP_017626923.1

13. Phosphoglycerate mutase, EC 5.4.2.12
   D-Glycerate 2-phosphate ⇌ 3-Phospho-D-glycerate  (cytosol)
   Genes: WP_017623113.1 or WP_017623540.1 or WP_017626603.1 or WP_017627534.1

14. 1,4-alpha-glucan branching enzyme (glycogen -> bglycogen), EC 2.4.1.18
   Glycogen → Branching glycogen  (cytosol)
   Genes: WP_017625694.1

15. Glycogen debranching enzyme (bglycogen -> glycogen), EC 2.4.1.18
   Branching glycogen → Glycogen  (cytosol)
   Genes: WP_017623632.1

16. Glycogen phosphorylase
   Glycogen + Phosphate → D-Glucose 1-phosphate  (cytosol)
   Genes: WP_017625690.1 or WP_017625694.1

17. Glucose-1-phosphate adenylyltransferase, EC 2.7.7.27
   ATP + D-Glucose 1-phosphate + H+ → ADPglucose + Diphosphate  (cytosol)

18. Glycogen synthase (ADPGlc), EC 2.4.1.21
   ADPglucose → ADP + Glycogen + H+  (cytosol)
   Genes: WP_017626470.1

Genes: WP_017623853.1, WP_017626931.1, WP_017626806.1, WP_017623071.1, WP_017624114.1, WP_017626946.1, WP_026123654.1, WP_017623765.1, WP_017626023.1, WP_017625694.1, WP_017625690.1, WP_017626470.1, WP_017623632.1, WP_017622309.1, WP_017622774.1, WP_017624566.1, WP_017626923.1, WP_017625542.1, WP_017623113.1, WP_017623540.1, WP_017626603.1, WP_017627534.1, WP_017624765.1, WP_017627844.1, WP_017622143.1, WP_017625605.1, WP_017625543.1

Subsystem: Glycolysis / Gluconeogenesis